A KEGG organism pathway
Organism: Streptomyces profundus (Prokaryotes > Bacteria > Actinomycetota > Streptomyces)
Derived from the reference map by orthology, which does not show that the pathway is active here.

Reactions:
* Chloroacetic acid => Glycolate. Chloroacetic acid + H2O <=> Glycolate + Hydrochloric acid (R05287, EC 3.8.1.2, 3.8.1.3). Catalysed by 2-haloacid dehalogenase: K4G22_08545; haloacetate dehalogenase: K4G22_02585.
* 3-Chloro-cis,cis-muconate => Protoanemonin. 3-Chloro-cis,cis-muconate <=> Protoanemonin + Hydrochloric acid + CO2 (R05390, EC 5.5.1.1). Catalysed by muconate cycloisomerase: K4G22_26580.

The pathway described above: Chlorocyclohexane and chlorobenzene degradation - Streptomyces profundus
KEGG pathway sprf00361
Class: Metabolism > Xenobiotics biodegradation and metabolism
